GMP biosynthesis in Salmonella enterica subsp. arizonae

Class: Purine metabolism. Proteins placed by automatic annotation (unreviewed entries).

Sub-pathway: GMP from XMP (L-Gln route)
Step 1 of 1: GMP synthase (glutamine-hydrolyzing) (EC 6.3.5.2). Genes: guaA (NCTC7307_01551, A0A2X4T7H8)
  XMP + L-glutamine + ATP + H2O = GMP + L-glutamate + AMP + diphosphate + 2 H(+) [RHEA:11680]
